Protoheme biosynthesis in Sphingomonas hengshuiensis

Class: Porphyrin-containing compound metabolism. Proteins placed by automatic annotation (unreviewed entries).

Sub-pathway: protoheme from protoporphyrin-IX
Step 1 of 1: protoporphyrin ferrochelatase (EC 4.98.1.1); coproporphyrin ferrochelatase (EC 4.99.1.9). Genes: hemH (TS85_22155, A0A7U4JBT9)
  heme b + 2 H(+) = protoporphyrin IX + Fe(2+) [RHEA:22584]
  Fe-coproporphyrin III + 2 H(+) = coproporphyrin III + Fe(2+) [RHEA:49572]
